Organism: Trichinella patagoniensis. Proteins placed by automatic annotation (unreviewed entries).

Member: 4-hydroxy-3-methoxy-5-polyprenylbenzoate decarboxylase (EC 4.1.1.130). Genes: coq-4 (T12_11243, A0A0V0ZHB8)
  a 4-hydroxy-3-methoxy-5-(all-trans-polyprenyl)benzoate + H(+) = a 2-methoxy-6-(all-trans-polyprenyl)phenol + CO2 [RHEA:81179]
Member: 4-hydroxy-3-polyprenylbenzoate 5-hydroxylase (EC 1.14.15.45); 2-methoxy-6-polyprenylphenol 4-hydroxylase (EC 1.14.15.46). Genes: coq6 (T12_13694, A0A0V0ZXZ6)
  a 4-hydroxy-3-(all-trans-polyprenyl)benzoate + 2 reduced [2Fe-2S]-[ferredoxin] + O2 + 2 H(+) = a 3,4-dihydroxy-5-(all-trans-polyprenyl)benzoate + 2 oxidized [2Fe-2S]-[ferredoxin] + H2O [RHEA:81195]
  a 2-methoxy-6-(all-trans-polyprenyl)phenol + 2 reduced [2Fe-2S]-[ferredoxin] + O2 + 2 H(+) = a 2-methoxy-6-(all-trans-polyprenyl)benzene-1,4-diol + 2 oxidized [2Fe-2S]-[ferredoxin] + H2O [RHEA:81183]
Other members. Genes: Ubfd1 (T12_14403, A0A0V1AGE4)

Pathway: ubiquinone biosynthesis (cofactor biosynthesis) in Trichinella patagoniensis.
